One subsystem of Aliivibrio_sp__A2_bc49__testmultiplegenomes_RAST_fbamodel_SEED_model (TheMEMOLab/SalmonMicrobialGenomeAtlas_SMGA), a genome-scale metabolic model of Aliivibrio sp.: 19 reactions and 29 genes.
The model file names no subsystems; reactions are grouped by the subsystem or pathway that their identifiers have in BiGG, VMH, KEGG or MetaCyc, so a group may be only a fragment of its pathway.

1. ATP oxaloacetate carboxy lyase transphosphorylatingphosphoenolpyruvate forming, EC 4.1.1.49
   ATP + Oxaloacetate => ADP + CO2 + Phosphoenolpyruvate  (cytosol_0)
   Genes: Aliivibrio_sp._A2_bc49__testmultiplegenomes.RAST.CDS.2525

2. ATP pyruvate 2 O phosphotransferase, EC 2.7.1.40
   ADP + Phosphoenolpyruvate + H+ => ATP + Pyruvate  (cytosol_0)
   Genes: Aliivibrio_sp._A2_bc49__testmultiplegenomes.RAST.CDS.19 or Aliivibrio_sp._A2_bc49__testmultiplegenomes.RAST.CDS.3502

3. pyruvate thiamin diphosphate acetaldehydetransferase decarboxylating, EC 1.2.4.1, 2.2.1.6, 4.1.1.1
   Pyruvate + TPP + H+ => CO2 + 2-Hydroxyethyl-ThPP  (cytosol_0)
   Genes: ((Aliivibrio_sp._A2_bc49__testmultiplegenomes.RAST.CDS.2455 or Aliivibrio_sp._A2_bc49__testmultiplegenomes.RAST.CDS.14 or Aliivibrio_sp._A2_bc49__testmultiplegenomes.RAST.CDS.2242) and (Aliivibrio_sp._A2_bc49__testmultiplegenomes.RAST.CDS.2454 or Aliivibrio_sp._A2_bc49__testmultiplegenomes.RAST.CDS.15)) or Aliivibrio_sp._A2_bc49__testmultiplegenomes.RAST.CDS.95

4. 2-(alpha-Hydroxyethyl)thiamine diphosphate:lipoamide, EC 1.2.4.1
   Lipoamide + 2-Hydroxyethyl-ThPP => TPP + S-Acetyldihydrolipoamide  (cytosol_0)
   Genes: Aliivibrio_sp._A2_bc49__testmultiplegenomes.RAST.CDS.95

5. acetyl-CoA:enzyme N6-(dihydrolipoyl)lysine S-acetyltransferase, EC 2.3.1.12
   CoA + S-Acetyldihydrolipoamide => Acetyl-CoA + Dihydrolipoamide  (cytosol_0)
   Genes: Aliivibrio_sp._A2_bc49__testmultiplegenomes.RAST.CDS.96

6. 2 phospho D glycerate hydro lyase phosphoenolpyruvate forming, EC 4.2.1.11
   2-Phospho-D-glycerate <=> H2O + Phosphoenolpyruvate  (cytosol_0)
   Genes: Aliivibrio_sp._A2_bc49__testmultiplegenomes.RAST.CDS.205

7. D-Glyceraldehyde-3-phosphate:NAD+ oxidoreductase(phosphorylating), EC 1.2.1.12, 1.2.1.59
   NAD + Phosphate + Glyceraldehyde3-phosphate <=> NADH + H+ + 1,3-Bisphospho-D-glycerate  (cytosol_0)
   Genes: Aliivibrio_sp._A2_bc49__testmultiplegenomes.RAST.CDS.1447 or Aliivibrio_sp._A2_bc49__testmultiplegenomes.RAST.CDS.2636

8. ATP:3-phospho-D-glycerate 1-phosphotransferase, EC 2.7.2.3
   ATP + 3-Phosphoglycerate <=> ADP + 1,3-Bisphospho-D-glycerate  (cytosol_0)
   Genes: Aliivibrio_sp._A2_bc49__testmultiplegenomes.RAST.CDS.1976

9. D glyceraldehyde 3 phosphate aldose ketose isomerase, EC 5.3.1.1
   Glyceraldehyde3-phosphate <=> Glycerone-phosphate  (cytosol_0)
   Genes: Aliivibrio_sp._A2_bc49__testmultiplegenomes.RAST.CDS.2216

10. 2-Phospho-D-glycerate 2,3-phosphomutase, EC 5.4.2.1, 5.4.2.11, 5.4.2.12
   2-Phospho-D-glycerate <=> 3-Phosphoglycerate  (cytosol_0)
   Genes: Aliivibrio_sp._A2_bc49__testmultiplegenomes.RAST.CDS.2221

11. Ethanol:NAD+ oxidoreductase, EC 1.1.1.1, 1.1.1.71
   NAD + Ethanol <=> NADH + H+ + Acetaldehyde  (cytosol_0)
   Genes: Aliivibrio_sp._A2_bc49__testmultiplegenomes.RAST.CDS.4083 or Aliivibrio_sp._A2_bc49__testmultiplegenomes.RAST.CDS.1441 or Aliivibrio_sp._A2_bc49__testmultiplegenomes.RAST.CDS.4080 or Aliivibrio_sp._A2_bc49__testmultiplegenomes.RAST.CDS.1155

12. Acetaldehyde:NAD+ oxidoreductase, EC 1.2.1.3, 1.2.1.5
   H2O + NAD + Acetaldehyde => NADH + Acetate + 2 H+  (cytosol_0)
   Genes: Aliivibrio_sp._A2_bc49__testmultiplegenomes.RAST.CDS.592

13. Acetate:CoA ligase (AMP-forming), EC 6.2.1.1
   ATP + CoA + Acetate => PPi + AMP + Acetyl-CoA + H+  (cytosol_0)
   Genes: Aliivibrio_sp._A2_bc49__testmultiplegenomes.RAST.CDS.2620

14. Acetaldehyde:NADP+ oxidoreductase, EC 1.2.1.3, 1.2.1.4, 1.2.1.5
   H2O + NADP + Acetaldehyde => NADPH + Acetate + 2 H+  (cytosol_0)
   Genes: Aliivibrio_sp._A2_bc49__testmultiplegenomes.RAST.CDS.1597 or Aliivibrio_sp._A2_bc49__testmultiplegenomes.RAST.CDS.1707

15. Salicin 6-phosphate glucohydrolase, EC 3.2.1.86
   H2O + Salicin-6P => beta-D-Glucose 6-phosphate + Saligenin  (cytosol_0)
   Genes: Aliivibrio_sp._A2_bc49__testmultiplegenomes.RAST.CDS.2406

16. beta-D-Glucose 6-phosphate ketol-isomerase, EC 5.3.1.9
   beta-D-Glucose 6-phosphate <=> D-fructose-6-phosphate  (cytosol_0)
   Genes: Aliivibrio_sp._A2_bc49__testmultiplegenomes.RAST.CDS.2124

17. Arbutin 6-phosphate glucohydrolase, EC 3.2.1.86
   H2O + Arbutin-6P => Quinol + beta-D-Glucose 6-phosphate  (cytosol_0)
   Genes: Aliivibrio_sp._A2_bc49__testmultiplegenomes.RAST.CDS.2406

18. alpha-D-Glucose 1-phosphate 1,6-phosphomutase, EC 5.4.2.2, 5.4.2.5
   Glucose-1-phosphate <=> D-glucose-6-phosphate  (cytosol_0)
   Genes: Aliivibrio_sp._A2_bc49__testmultiplegenomes.RAST.CDS.1563 or Aliivibrio_sp._A2_bc49__testmultiplegenomes.RAST.CDS.1564

19. D glucose 1 epimerase, EC 5.1.3.3
   D-Glucose <=> beta-D-Glucose  (cytosol_0)
   Genes: Aliivibrio_sp._A2_bc49__testmultiplegenomes.RAST.CDS.3147

Genes: Aliivibrio_sp._A2_bc49__testmultiplegenomes.RAST.CDS.2525, Aliivibrio_sp._A2_bc49__testmultiplegenomes.RAST.CDS.95, Aliivibrio_sp._A2_bc49__testmultiplegenomes.RAST.CDS.19, Aliivibrio_sp._A2_bc49__testmultiplegenomes.RAST.CDS.3502, Aliivibrio_sp._A2_bc49__testmultiplegenomes.RAST.CDS.1447, Aliivibrio_sp._A2_bc49__testmultiplegenomes.RAST.CDS.2636, Aliivibrio_sp._A2_bc49__testmultiplegenomes.RAST.CDS.592, Aliivibrio_sp._A2_bc49__testmultiplegenomes.RAST.CDS.2124, Aliivibrio_sp._A2_bc49__testmultiplegenomes.RAST.CDS.2216, Aliivibrio_sp._A2_bc49__testmultiplegenomes.RAST.CDS.96, Aliivibrio_sp._A2_bc49__testmultiplegenomes.RAST.CDS.1976, Aliivibrio_sp._A2_bc49__testmultiplegenomes.RAST.CDS.2221, Aliivibrio_sp._A2_bc49__testmultiplegenomes.RAST.CDS.4083, Aliivibrio_sp._A2_bc49__testmultiplegenomes.RAST.CDS.1441, Aliivibrio_sp._A2_bc49__testmultiplegenomes.RAST.CDS.4080, Aliivibrio_sp._A2_bc49__testmultiplegenomes.RAST.CDS.1155, Aliivibrio_sp._A2_bc49__testmultiplegenomes.RAST.CDS.2455, Aliivibrio_sp._A2_bc49__testmultiplegenomes.RAST.CDS.14, Aliivibrio_sp._A2_bc49__testmultiplegenomes.RAST.CDS.2242, Aliivibrio_sp._A2_bc49__testmultiplegenomes.RAST.CDS.2454, Aliivibrio_sp._A2_bc49__testmultiplegenomes.RAST.CDS.15, Aliivibrio_sp._A2_bc49__testmultiplegenomes.RAST.CDS.205, Aliivibrio_sp._A2_bc49__testmultiplegenomes.RAST.CDS.2620, Aliivibrio_sp._A2_bc49__testmultiplegenomes.RAST.CDS.1597, Aliivibrio_sp._A2_bc49__testmultiplegenomes.RAST.CDS.1707, Aliivibrio_sp._A2_bc49__testmultiplegenomes.RAST.CDS.2406, Aliivibrio_sp._A2_bc49__testmultiplegenomes.RAST.CDS.1563, Aliivibrio_sp._A2_bc49__testmultiplegenomes.RAST.CDS.1564, Aliivibrio_sp._A2_bc49__testmultiplegenomes.RAST.CDS.3147

Subsystem: Glycolysis / Gluconeogenesis